Pathway: Acarbose and validamycin biosynthesis - Aneurinibacillus uraniidurans
KEGG pathway aud00525
Organism: Aneurinibacillus uraniidurans (Prokaryotes > Bacteria > Bacilli > Aneurinibacillus)
Genes are placed on KEGG's reference pathway by orthology. The organism may not use every step.
Only part of this genome's gene assignments is listed here.
Class: Metabolism > Biosynthesis of other secondary metabolites

Reactions:
  D-Glucose 1-phosphate => dTDP-glucose. dTTP + D-Glucose 1-phosphate <=> Diphosphate + dTDP-glucose (R02328, EC 2.7.7.24). Catalysed by glucose-1-phosphate thymidylyltransferase: rfbA (PO771_01330).
  dTDP-glucose => dTDP-4-oxo-6-deoxy-D-glucose. dTDP-glucose <=> dTDP-4-oxo-6-deoxy-D-glucose + H2O (R06513, EC 4.2.1.46). Catalysed by dTDP-glucose 4,6-dehydratase: rfbB (PO771_01340).
